Pentose phosphate pathway in Natrarchaeobaculum sulfurireducens

Class: Carbohydrate degradation. Proteins placed by automatic annotation (unreviewed entries).

Sub-pathway: D-ribose 5-phosphate from D-ribulose 5-phosphate (non-oxidative stage)
Step 1 of 1: ribose-5-phosphate isomerase (EC 5.3.1.6). Genes: rpiA (AArcMg_0016, A0A346PA27)
  aldehydo-D-ribose 5-phosphate = D-ribulose 5-phosphate [RHEA:14657]

Sub-pathway: D-ribulose 5-phosphate from D-glucose 6-phosphate (oxidative stage)
Step 1 of 3: glucose-6-phosphate dehydrogenase [NAD(P)(+)] (EC 1.1.1.363). Genes: AArcMg_0155 (A0A346PAG2)
  D-glucose 6-phosphate + NAD(+) = 6-phospho-D-glucono-1,5-lactone + NADH + H(+) [RHEA:38215]

Not placed at a step:
Member: phosphogluconate dehydrogenase (NAD(+)-dependent, decarboxylating) (EC 1.1.1.343). Genes: AArcMg_2921 (A0A346PC79)
  6-phospho-D-gluconate + NAD(+) = D-ribulose 5-phosphate + CO2 + NADH [RHEA:33023]
